Tricarboxylic acid cycle in Kineothrix alysoides

Class: Carbohydrate metabolism. Proteins placed by automatic annotation (unreviewed entries).

Sub-pathway: isocitrate from oxaloacetate
Step 1 of 2: citrate synthase (unknown stereospecificity) (EC 2.3.3.16); citrate (Si)-synthase (EC 2.3.3.1). Genes: EDD76_103131 (A0A4R1R3J6), EDD76_101292 (A0A4R1R6I9)
  oxaloacetate + acetyl-CoA + H2O = citrate + CoA + H(+) [RHEA:16845]
Step 2 of 2: aconitate hydratase (EC 4.2.1.3). Genes: EDD76_10510 (A0A4R1R0L2)
  citrate = D-threo-isocitrate [RHEA:10336]

Not placed at a step:
Other members. Genes: EDD76_101199 (A0A4R1R716)
